Flagellar assembly - Escherichia fergusonii
KEGG pathway efe02040
Organism: Escherichia fergusonii (Prokaryotes > Bacteria > Enterobacteria > Escherichia)
Projected from a reference pathway through KEGG orthologs, so not all of it need apply to this organism.
Class: Cellular Processes > Cell motility

[Genes]
  fliE (EFER_1921): flagellar basal-body component [K02408]
  fliF (EFER_1923): flagellar basal-body MS-ring and collar protein [K02409]
  fliG (EFER_1924): flagellar motor switching and energizing component [K02410]
  fliH (EFER_1925): flagellar biosynthesis protein [K02411]
  fliI (EFER_1926): flagellum-specific ATP synthase [K02412; EC 7.4.2.8]
  fliJ (EFER_1927): flagellar protein [K02413]
  fliK (EFER_1928): Flagellar hook-length control protein [K02414]
  fliL (EFER_1929): Flagellar fliL protein [K02415]
  fliM (EFER_1930): flagellar motor switching and energizing component [K02416]
  fliN (EFER_1931): flagellar motor switching and energizing component [K02417]
  fliO (EFER_1932): Flagellar protein fliO [K02418]
  fliP (EFER_1933): flagellar biosynthesis protein [K02419]
  fliQ (EFER_1934): flagellar biosynthesis protein [K02420]
  fliR (EFER_1935): flagellar export pore protein [K02421]
  flhE (EFER_1196): conserved hypothetical protein [K03516]
  fhiA (EFER_2751): flagellar system protein [K02400]
  flhA (EFER_1195): putative flagellar export pore protein [K02400]
  flhB (EFER_1194): flagellar export pore protein [K02401]
  flgA (EFER_1857): Flagella basal body P-ring formation protein flgA precursor [K02386]
  flgB (EFER_1856): flagellar component of cell-proximal portion of basal-body rod [K02387]
  flgC (EFER_1855): flagellar component of cell-proximal portion of basal-body rod [K02388]
  flgD (EFER_1854): flagellar hook assembly protein [K02389]
  flgE (EFER_1853): flagellar hook protein [K02390]
  flgF (EFER_1852): flagellar component of cell-proximal portion of basal-body rod [K02391]
  flgG (EFER_1850): flagellar component of cell-distal portion of basal-body rod [K02392]
  flgH (EFER_1849): flagellar protein of basal-body outer-membrane L ring [K02393]
  flgI (EFER_1848): flagellar basal body P-ring protein [K02394]
  flgJ (EFER_1847): muramidase [K02395]
  flgK (EFER_1846): flagellar hook-filament junction protein 1 [K02396]
  flgL (EFER_1845): flagellar hook-filament junction protein [K02397]
  fliC (EFER_1170): Flagellin (Phase-1-C flagellin) [K02406]
  fliD (EFER_1169): flagellar filament capping protein [K02407]
  fliS (EFER_1168): flagellar protein potentiates polymerization [K02422]
  fliT (EFER_1167): putative chaperone for FliD [K02423]
  motA (EFER_1131): proton conductor component of flagella motor [K02556]
  mbhA (EFER_2750): flagellar system protein [K02557]
  motB (EFER_1132): protein that enables flagellar motor rotation [K02557]
  flgM (EFER_1858): Negative regulator of flagellin synthesis (Anti-sigma-28 factor) [K02398]
  flgN (EFER_1859): Flagella synthesis protein flgN [K02399]
  fliY (EFER_1174): cystine transporter subunit; periplasmic-binding component of ABC superfamily [K02424]
  fliZ (EFER_1173): putative regulator of FliA activity [K02425]
  rpoD (EFER_3008): RNA polymerase, sigma 70 (sigma D) factor [K03086]
  flhD (EFER_1129): DNA-binding transcriptional dual regulator with FlhC (modular protein) [K02403]
  flhC (EFER_1130): DNA-binding transcriptional dual regulator with FlhD [K02402]
  rpoN (EFER_3179): RNA polymerase, sigma 54 (sigma N) factor [K03092]
  fliA (EFER_1171): RNA polymerase, sigma 28 (sigma F) factor [K02405]
